Organism: Salvia bowleyana
Source: MapMan bin assignment (PLAZA 5.0)

Transporter (4):
SalBow8G4161 SalBow8G1312 SalBow4G2663 SalBow8G2249

MapMan bin: Phytohormone action > cytokinin > transport
Identifier: 11.4.4
Parent bin: Phytohormone action > cytokinin
Child terms with annotated genes: Phytohormone action > cytokinin > transport > cytokinin transporter (ABCG14) (4)
